Protein homeostasis > autophagy > phagophore expansion > ATG12-ATG5-ATG16 conjugation system > regulatory factor (ATG5)
Solanum lycopersicum, MapMan bin assignment (PLAZA 5.0)

Identifier: 19.3.3.3.2
Parent bin: Protein homeostasis > autophagy > phagophore expansion > ATG12-ATG5-ATG16 conjugation system

Genes assigned to this bin (2):
- Solyc06g043140.4
- Solyc02g036380.3
